# Propanoate metabolism - Pseudomonas alkylphenolica
KEGG pathway palk00640
Organism: Pseudomonas alkylphenolica (Prokaryotes > Bacteria > other Gammaproteobacteria > Pseudomonas)
Projected from a reference pathway through KEGG orthologs, so not all of it need apply to this organism.
Class: Metabolism > Carbohydrate metabolism

Methylcitrate cycle (module M00982, complete in this genome)
(1) Oxaloacetate + Propanoyl-CoA <=> 2-Methylcitrate. 2-Methylcitrate + CoA <=> Propanoyl-CoA + Oxaloacetate + H2O (R00931, EC 2.3.3.5). Catalysed by 2-methylcitrate synthase: PSAKL28_17840.
(2) 2-Methylcitrate => 2-Methyl-trans-aconitate. 2-Methylcitrate <=> 2-Methyl-trans-aconitate + H2O (R11263, EC 4.2.1.117). Catalysed by 2-methylcitrate dehydratase (2-methyl-trans-aconitate forming): PSAKL28_17850.
(3) 2-Methyl-trans-aconitate <=> (Z)-But-2-ene-1,2,3-tricarboxylate (R11264, EC 5.3.3.-). Catalysed by 2-methylaconitate isomerase: PSAKL28_17860.
Alternative to steps 2-3: 2-Methylcitrate => (Z)-But-2-ene-1,2,3-tricarboxylate. 2-Methylcitrate <=> (Z)-But-2-ene-1,2,3-tricarboxylate + H2O (R04424, EC 4.2.1.79). Catalysed by 2-methylcitrate dehydratase: PSAKL28_17870.
(4) (Z)-But-2-ene-1,2,3-tricarboxylate <=> (2S,3R)-3-Hydroxybutane-1,2,3-tricarboxylate. (2S,3R)-3-Hydroxybutane-1,2,3-tricarboxylate <=> (Z)-But-2-ene-1,2,3-tricarboxylate + H2O (R04425, EC 4.2.1.99). Catalysed by aconitate hydratase 2 / 2-methylisocitrate dehydratase: PSAKL28_17880, PSAKL28_25850.
(5) (2S,3R)-3-Hydroxybutane-1,2,3-tricarboxylate <=> Succinate. (2S,3R)-3-Hydroxybutane-1,2,3-tricarboxylate <=> Pyruvate + Succinate (R00409, EC 4.1.3.30). Catalysed by methylisocitrate lyase: PSAKL28_17830.
(6) Succinate => Fumarate. Quinone + Succinate <=> Hydroquinone + Fumarate (R02164, EC 1.3.5.1). Catalysed by succinate dehydrogenase flavoprotein subunit: PSAKL28_36120; succinate dehydrogenase iron-sulfur subunit: PSAKL28_36110; succinate dehydrogenase cytochrome b subunit: PSAKL28_36140; succinate dehydrogenase membrane anchor subunit: PSAKL28_36130.
(7) Fumarate => (S)-Malate. (S)-Malate <=> Fumarate + H2O (R01082, EC 4.2.1.2). Catalysed by fumarate hydratase, class I: PSAKL28_09800; fumarate hydratase, class II: PSAKL28_13640, PSAKL28_42960.
(8) (S)-Malate => Oxaloacetate. (S)-Malate + NAD+ <=> Oxaloacetate + NADH + H+ (R00342, EC 1.1.1.37). Catalysed by malate dehydrogenase: PSAKL28_22680. Alternatively: (S)-Malate + Quinone <=> Oxaloacetate + Hydroquinone (R00361, EC 1.1.5.4). Catalysed by malate dehydrogenase (quinone): PSAKL28_16190, PSAKL28_45620.

Further reactions
Propanoyl-CoA <=> Propenoyl-CoA. Electron-transferring flavoprotein + Propanoyl-CoA <=> Reduced electron-transferring flavoprotein + Propenoyl-CoA (R04432, EC 1.3.8.1). Catalysed by butyryl-CoA dehydrogenase: PSAKL28_35420.
Propenoyl-CoA <=> 3-Hydroxypropionyl-CoA. 3-Hydroxypropionyl-CoA <=> Propenoyl-CoA + H2O (R03045, EC 4.2.1.17). Catalysed by enoyl-CoA hydratase: PSAKL28_35410; 3-hydroxyacyl-CoA dehydrogenase / enoyl-CoA hydratase / 3-hydroxybutyryl-CoA epimerase / enoyl-CoA isomerase: PSAKL28_16360.
3-Oxopropanoate => Acetyl-CoA. 3-Oxopropanoate + CoA + NAD+ <=> Acetyl-CoA + CO2 + NADH + H+ (R00705, EC 1.2.1.18, 1.2.1.27). Catalysed by malonate-semialdehyde dehydrogenase (acetylating) / methylmalonate-semialdehyde dehydrogenase: PSAKL28_46630, PSAKL28_46710.
3-Oxopropanoate => Acetyl-CoA. 3-Oxopropanoate + CoA + NADP+ <=> Acetyl-CoA + CO2 + NADPH + H+ (R00706, EC 1.2.1.18). Catalysed by malonate-semialdehyde dehydrogenase (acetylating) / methylmalonate-semialdehyde dehydrogenase: PSAKL28_46630, PSAKL28_46710.
Propanoyl-CoA <=> Propionyladenylate. Propionyladenylate + CoA <=> AMP + Propanoyl-CoA (R00926, EC 6.2.1.1, 6.2.1.17). Catalysed by acetyl-CoA synthetase: PSAKL28_07430, PSAKL28_35450, PSAKL28_38280; propionyl-CoA synthetase: PSAKL28_32390.
Propionyladenylate <=> Propanoate. ATP + Propanoate <=> Diphosphate + Propionyladenylate (R01354, EC 6.2.1.1, 6.2.1.17). Catalysed by acetyl-CoA synthetase: PSAKL28_07430, PSAKL28_35450, PSAKL28_38280; propionyl-CoA synthetase: PSAKL28_32390.
Propanoate <=> Propanoyl-CoA. ATP + Propanoate + CoA <=> ADP + Orthophosphate + Propanoyl-CoA (R00920, EC 6.2.1.13). Catalysed by acetate---CoA ligase (ADP-forming): PSAKL28_23940.
Propanoyl phosphate <=> Propanoyl-CoA. Propanoyl-CoA + Orthophosphate <=> Propanoyl phosphate + CoA (R00921, EC 2.3.1.8). Catalysed by phosphate acetyltransferase: PSAKL28_45290.
Thiamin diphosphate + 2-Oxobutanoate => 2-(alpha-Hydroxypropyl)thiamine diphosphate. 2-Oxobutanoate + Thiamin diphosphate <=> 2-(alpha-Hydroxypropyl)thiamine diphosphate + CO2 (R10996, EC 1.2.4.4). Catalysed by 2-oxoisovalerate dehydrogenase E1 component subunit alpha: PSAKL28_37960; 2-oxoisovalerate dehydrogenase E1 component subunit beta: PSAKL28_37970.
2-(alpha-Hydroxypropyl)thiamine diphosphate + Enzyme N6-(lipoyl)lysine <=> Enzyme N6-(S-propyldihydrolipoyl)lysine + Thiamin diphosphate (R10997, EC 1.2.4.4). Catalysed by 2-oxoisovalerate dehydrogenase E1 component subunit alpha: PSAKL28_37960; 2-oxoisovalerate dehydrogenase E1 component subunit beta: PSAKL28_37970.
Enzyme N6-(S-propyldihydrolipoyl)lysine => Enzyme N6-(dihydrolipoyl)lysine + Propanoyl-CoA. Propanoyl-CoA + Enzyme N6-(dihydrolipoyl)lysine <=> CoA + Enzyme N6-(S-propyldihydrolipoyl)lysine (R10998, EC 2.3.1.168). Catalysed by 2-oxoisovalerate dehydrogenase E2 component (dihydrolipoyl transacylase): PSAKL28_37980.
Enzyme N6-(dihydrolipoyl)lysine => Enzyme N6-(lipoyl)lysine. Enzyme N6-(dihydrolipoyl)lysine + NAD+ <=> Enzyme N6-(lipoyl)lysine + NADH + H+ (R07618, EC 1.8.1.4). Catalysed by dihydrolipoyl dehydrogenase: PSAKL28_36080, PSAKL28_52340, PSAKL28_37990.
3-Oxopropanoate <=> beta-Alanine. L-Alanine + 3-Oxopropanoate <=> Pyruvate + beta-Alanine (R00907, EC 2.6.1.18). Catalysed by beta-alanine--pyruvate transaminase: PSAKL28_46720.
Acetyl-CoA => Malonyl-CoA. ATP + Acetyl-CoA + HCO3- <=> ADP + Orthophosphate + Malonyl-CoA (R00742, EC 6.4.1.2). Catalysed by acetyl-CoA carboxylase, biotin carboxylase subunit: PSAKL28_47170; acetyl-CoA carboxylase carboxyl transferase subunit alpha: PSAKL28_40940; acetyl-CoA carboxylase carboxyl transferase subunit beta: PSAKL28_15270; acetyl-CoA carboxylase biotin carboxyl carrier protein: PSAKL28_47160.
(S)-Methylmalonate semialdehyde => Propanoyl-CoA. (S)-Methylmalonate semialdehyde + CoA + NAD+ <=> Propanoyl-CoA + CO2 + NADH + H+ (R00935, EC 1.2.1.27). Catalysed by malonate-semialdehyde dehydrogenase (acetylating) / methylmalonate-semialdehyde dehydrogenase: PSAKL28_46630, PSAKL28_46710.
Succinate <=> Succinyl-CoA. ATP + Succinate + CoA <=> ADP + Orthophosphate + Succinyl-CoA (R00405, EC 6.2.1.5). Catalysed by succinyl-CoA synthetase alpha subunit: PSAKL28_36060; succinyl-CoA synthetase beta subunit: PSAKL28_36070.
Glycerone phosphate => Methylglyoxal. Glycerone phosphate <=> Methylglyoxal + Orthophosphate (R01016, EC 4.2.3.3). Catalysed by methylglyoxal synthase: PSAKL28_30040.

Modules complete in this genome
Methylcitrate cycle (M00982)
